Target: Large1
Organism: Rattus norvegicus (translated from human by orthology)
Evidence: text mining, prediction, high-throughput screens or automatic expansion of pathway diagrams; not curated as such by hand
Identifier: A0A0G2K618

Text-mined or predicted regulation:
- Myc (Myc proto-oncogene protein) induces transcription of Large1 [ExTRI; PMID 1637556, 16391002, 23300383]
- Jun (Transcription factor Jun) induces transcription of Large1 [ExTRI; PMID 1320796, 22899583]
- Sp1 (Transcription factor Sp1) induces transcription of Large1 [ExTRI, ReMap, DoRothEA confidence D; PMID 10734082, 16002992]
- A0A0G2JSI8 regulates transcription of Large1 [HTRIdb, ReMap, DoRothEA confidence D; PMID 20610535]
- A6HC66 regulates transcription of Large1 [PAZAR, DoRothEA confidence D; PMID 21447827]
- A6JXQ0 induces transcription of Large1 [ExTRI; PMID 21799768]
- A6KEH5 induces transcription of Large1 [ExTRI; PMID 11734654]
- Ascl1 (Achaete-scute homolog 1) induces transcription of Large1 [ExTRI; PMID 21536733]
- Elf5 induces transcription of Large1 [ExTRI; PMID 23300383]
- Gtf2ird1 induces transcription of Large1 [ExTRI; PMID 17041962]
- Nfia induces transcription of Large1 [ExTRI; PMID 19351418]
- Tbp induces transcription of Large1 [ExTRI; PMID 9203586]
- Tfeb induces transcription of Large1 [ExTRI; PMID 21804531]
- Thra (Thyroid hormone receptor alpha) induces transcription of Large1 [ExTRI; PMID 12218053]
- Tp53 (Cellular tumor antigen p53) induces transcription of Large1 [ExTRI, PAZAR, DoRothEA confidence D; PMID 11375983]
- Transcription factors without a cited paper, each regulates transcription of Large1: A0A0G2JXN7, A0A8I6ADX8, A6HB98, A6ILF7, A6K7B1, A6KC47, Arnt, Atf2, B0BMU5, Bach2, Batf, Bcl11a, Bcl6, Bmal1, Cdx2, Clock, Creb1, Ebf1, Elf3, Eomes, Esrra, Foxo1, Gtf2b, Hhex, Hnf4g, Lef1, Mafb, Maff, Max, Mef2a, Mef2c, Mnt, Myod1, Nme2, Nr2f2, Nr2f6, Nr3c1, Pax5, Pax8, Pdx1, Pou4f2, Rbpj, Relb, Runx3, Setdb1, Sox11, Terf1, Yy1, Znf143, Znf750 [ReMap, DoRothEA confidence D]; A0A8I5ZMQ8, A6IHU9, Esr1, Foxa1, Foxp1, Gata2, Hnf4a, Tfap2c [PAZAR, ReMap, DoRothEA confidence B]; E2f4, Egr1, Ets1, Gata3, Prdm14, Spi1 [PAZAR, DoRothEA confidence D]; Mitf [ARACNe-GTEx, PAZAR, ReMap, DoRothEA confidence B]